Nucleotide interconversion in Lachnospiraceae nov ERR2221181
Subsystem of AGORA2 Lachnospiraceae nov ERR2221181, a genome-scale metabolic model of Lachnospiraceae nov ERR2221181, version 2.01. It holds 27 reactions and 25 genes.
Reactions are grouped by the subsystem they have in other AGORA2 strains.

1. Adenylate Kinase (ADK1), EC 2.7.4.3
   AMP + ATP ⇌ 2 ADP  (cytoplasm)
   Genes: ERR2221181.contigs.RAST.CDS.2874

2. adenylate kinase (Inorganic triphosphate) (ADK2), EC 2.7.4.3
   AMP + triphosphate(5-) ⇌ ADP + Diphosphate  (cytoplasm)
   Genes: ERR2221181.contigs.RAST.CDS.2874

3. Adenylosuccinate Synthase (ADSS), EC 6.3.4.4
   L-aspartate + GTP + IMP → N6-(1,2-Dicarboxyethyl)-AMP + GDP + 2 H+ + phosphate  (cytoplasm)
   Genes: ERR2221181.contigs.RAST.CDS.2510

4. 3, 5-Bisphosphate Nucleotidase (BPNT), EC 3.1.3.7, 3.1.3.97
   H2O + adenosine 3,5-bismonophosphate(4-) → AMP + phosphate  (cytoplasm)

5. ITPcytidine 5-phosphotransferase (CYTDK3), EC 2.7.4.14
   Cytidine + ITP(3-) → CMP + H+ + IDP(3-)  (cytoplasm)
   Genes: ERR2221181.contigs.RAST.CDS.2138 or ERR2221181.contigs.RAST.CDS.2333 or ERR2221181.contigs.RAST.CDS.2094 or ERR2221181.contigs.RAST.CDS.2914 or ERR2221181.contigs.RAST.CDS.716 or ERR2221181.contigs.RAST.CDS.1783 or ERR2221181.contigs.RAST.CDS.1953 or ERR2221181.contigs.RAST.CDS.2731 or ERR2221181.contigs.RAST.CDS.2843

6. Cytidylate Kinase (CMP) (CYTK1), EC 2.7.4.14, 2.7.4.25
   ATP + CMP ⇌ ADP + CDP  (cytoplasm)
   Genes: ERR2221181.contigs.RAST.CDS.2138 or ERR2221181.contigs.RAST.CDS.2333 or ERR2221181.contigs.RAST.CDS.2094 or ERR2221181.contigs.RAST.CDS.1783 or ERR2221181.contigs.RAST.CDS.1953 or ERR2221181.contigs.RAST.CDS.2914 or ERR2221181.contigs.RAST.CDS.716 or ERR2221181.contigs.RAST.CDS.2843 or ERR2221181.contigs.RAST.CDS.2731

7. Nucleoside-Diphosphate Kinase (ATP:CDP) (NDPK3), EC 2.7.4.6
   ATP + CDP ⇌ ADP + CTP  (cytoplasm)

8. ribonucleoside-triphosphate reductase (CTP) (RNTR3), EC 1.17.4.2
   CTP + Reduced thioredoxin → dCTP + H2O + Oxidized thioredoxin  (cytoplasm)
   Genes: ERR2221181.contigs.RAST.CDS.1463

9. Cytidylate Kinase (dCMP) (CYTK2), EC 2.7.4.13, 2.7.4.14, 2.7.4.25
   ATP + dCMP ⇌ ADP + dCDP  (cytoplasm)
   Genes: ERR2221181.contigs.RAST.CDS.2094 or ERR2221181.contigs.RAST.CDS.2333 or ERR2221181.contigs.RAST.CDS.2138 or ERR2221181.contigs.RAST.CDS.2731 or ERR2221181.contigs.RAST.CDS.2843 or ERR2221181.contigs.RAST.CDS.2914 or ERR2221181.contigs.RAST.CDS.716 or ERR2221181.contigs.RAST.CDS.1783 or ERR2221181.contigs.RAST.CDS.1953

10. Deoxyguanylate Kinase (dGMP:ATP) (DGK1), EC 2.7.4.12, 2.7.4.13, 2.7.4.8
   ATP + dGMP ⇌ ADP + dGDP  (cytoplasm)
   Genes: ERR2221181.contigs.RAST.CDS.2935

11. hypoxanthine dehydrogenase (HXAND), EC 1.17.1.4
   H2O + Hypoxanthine + NAD+ → H+ + NADH + Xanthine  (cytoplasm)
   Genes: ERR2221181.contigs.RAST.CDS.544 or ERR2221181.contigs.RAST.CDS.346 or ERR2221181.contigs.RAST.CDS.544

12. IMP Dehydrogenase (IMPD), EC 1.1.1.205
   H2O + IMP + NAD+ → H+ + NADH + Xanthosine 5-phosphate  (cytoplasm)
   Genes: ERR2221181.contigs.RAST.CDS.2778 or ERR2221181.contigs.RAST.CDS.1026

13. GMP Synthase (GMPS2), EC 6.3.5.2
   ATP + L-glutamine + H2O + Xanthosine 5-phosphate → AMP + L-glutamate + GMP + 2 H+ + Diphosphate  (cytoplasm)
   Genes: ERR2221181.contigs.RAST.CDS.1713

14. Guanylate Kinase (GMP:ATP) (GK1), EC 2.7.4.8
   ATP + GMP ⇌ ADP + GDP  (cytoplasm)
   Genes: ERR2221181.contigs.RAST.CDS.2935

15. guanylate kinase (GMPdATP) (GK2), EC 2.7.4.8
   dATP + GMP ⇌ dADP + GDP  (cytoplasm)
   Genes: ERR2221181.contigs.RAST.CDS.2935

16. ATP:AMP Phosphotransferase Ec:2.7.4.11 (r0345)
   ATP + dAMP(2-) ⇌ ADP + dADP  (cytoplasm)
   Genes: ERR2221181.contigs.RAST.CDS.2874

17. Nucleoside-Diphosphate Kinase (ATP:GDP) (NDPK1), EC 2.7.4.6
   ATP + GDP ⇌ ADP + GTP  (cytoplasm)

18. Nucleoside-Diphosphate Kinase (ATP:UDP) (NDPK2), EC 2.7.4.6
   ATP + UDP ⇌ ADP + UTP  (cytoplasm)

19. CTP Synthase (NH3) (CTPS1), EC 6.3.4.2
   ATP + Ammonium + UTP → ADP + CTP + 2 H+ + phosphate  (cytoplasm)
   Genes: ERR2221181.contigs.RAST.CDS.810

20. ribonucleoside-triphosphate reductase (UTP) (RNTR4), EC 1.17.4.2
   Reduced thioredoxin + UTP → dUTP + H2O + Oxidized thioredoxin  (cytoplasm)
   Genes: ERR2221181.contigs.RAST.CDS.1463

21. ribonucleoside-triphosphate reductase (ATP) (RNTR1), EC 1.17.4.2
   ATP + Reduced thioredoxin → dATP + H2O + Oxidized thioredoxin  (cytoplasm)
   Genes: ERR2221181.contigs.RAST.CDS.1463

22. ribonucleoside-triphosphate reductase (GTP) (RNTR2), EC 1.17.4.2
   GTP + Reduced thioredoxin → dGTP + H2O + Oxidized thioredoxin  (cytoplasm)
   Genes: ERR2221181.contigs.RAST.CDS.1463

23. Sulfate Adenylyltransferase (SADT), EC 2.7.7.4
   ATP + H+ + sulfate → 5-adenylyl sulfate(2-) + Diphosphate  (cytoplasm)
   Genes: ERR2221181.contigs.RAST.CDS.2335 or ERR2221181.contigs.RAST.CDS.455 or ERR2221181.contigs.RAST.CDS.2336 or ERR2221181.contigs.RAST.CDS.454

24. Thymidylate Synthase (TMDS), EC 2.1.1.45
   dUMP + 5,10-Methylenetetrahydrofolate → 7,8-Dihydrofolate + dTMP  (cytoplasm)
   Genes: ERR2221181.contigs.RAST.CDS.356

25. DTMP Kinase (DTMPK), EC 2.7.4.12, 2.7.4.13, 2.7.4.9
   ATP + dTMP → ADP + dTDP  (cytoplasm)
   Genes: ERR2221181.contigs.RAST.CDS.220

26. Nucleoside-Diphosphate Kinase (ATP:dTDP) (NDPK4), EC 2.7.4.6
   ATP + dTDP ⇌ ADP + dTTP  (cytoplasm)

27. uridylate kinase (UMP) (URIDK1), EC 2.7.4.22
   ATP + UMP → ADP + UDP  (cytoplasm)

Genes: ERR2221181.contigs.RAST.CDS.2874, ERR2221181.contigs.RAST.CDS.2510, ERR2221181.contigs.RAST.CDS.810, ERR2221181.contigs.RAST.CDS.2138, ERR2221181.contigs.RAST.CDS.2333, ERR2221181.contigs.RAST.CDS.2094, ERR2221181.contigs.RAST.CDS.2914, ERR2221181.contigs.RAST.CDS.716, ERR2221181.contigs.RAST.CDS.1783, ERR2221181.contigs.RAST.CDS.1953, ERR2221181.contigs.RAST.CDS.2731, ERR2221181.contigs.RAST.CDS.2843, ERR2221181.contigs.RAST.CDS.2935, ERR2221181.contigs.RAST.CDS.220, ERR2221181.contigs.RAST.CDS.1713, ERR2221181.contigs.RAST.CDS.544, ERR2221181.contigs.RAST.CDS.346, ERR2221181.contigs.RAST.CDS.2778, ERR2221181.contigs.RAST.CDS.1026, ERR2221181.contigs.RAST.CDS.1463, ERR2221181.contigs.RAST.CDS.2335, ERR2221181.contigs.RAST.CDS.455, ERR2221181.contigs.RAST.CDS.2336, ERR2221181.contigs.RAST.CDS.454, ERR2221181.contigs.RAST.CDS.356